Organism: Allobaculum mucilyticum 128, genome GCF_022701195.1 (Erysipelotrichia); 30 of 67 orthologous groups of one pathway present.

- DusA, tRNA-dihydrouridine synthase (COG0042; EC 1.3.1.91): KWG62_RS06550 (WP_230225998.1, 378 aa)
- MiaA, tRNA A37 N6-isopentenylltransferase MiaA (COG0324; EC 2.5.1.75): KWG62_RS06120 (WP_230225712.1, 305 aa)
- MiaB, tRNA A37 methylthiotransferase MiaB (COG0621; EC 2.8.4.3): KWG62_RS00725 (WP_230226360.1, 448 aa), KWG62_RS06840 (WP_230226026.1, 429 aa), KWG62_RS10780 (WP_230226849.1, 481 aa)
- TsaB, tRNA A37 threonylcarbamoyladenosine modification protein TsaB (COG1214): KWG62_RS07230 (WP_230225961.1, 198 aa)
- TsaC, tRNA A37 threonylcarbamoyladenosine synthetase subunit TsaC/SUA5/YrdC (COG0009; EC 2.7.7.87): KWG62_RS03760 (WP_230228069.1, 198 aa)
- TsaD, tRNA A37 threonylcarbamoyltransferase TsaD (COG0533; EC 2.3.1.234): KWG62_RS07240 (WP_230225959.1, 339 aa)
- TsaE, tRNA A37 threonylcarbamoyladenosine biosynthesis protein TsaE (COG0802): KWG62_RS07225 (WP_230225962.1, 150 aa)
- TcdA, tRNA A37 threonylcarbamoyladenosine dehydratase (COG1179): KWG62_RS06115 (WP_230225711.1, 267 aa)
- TrmB, tRNA G46 N7-methylase TrmB (COG0220; EC 2.1.1.33): KWG62_RS01005 (WP_230226668.1, 209 aa)
- TrmD, tRNA G37 N-methylase TrmD (COG0336; EC 2.1.1.228): KWG62_RS10330 (WP_230226960.1, 251 aa)
- MnmE, tRNA U34 5-carboxymethylaminomethyl modifying GTPase MnmE/TrmE (COG0486): KWG62_RS03765 (WP_230228066.1, 444 aa)
- MnmG, tRNA U34 5-carboxymethylaminomethyl modifying enzyme MnmG/GidA (COG0445): KWG62_RS04090 (WP_230226103.1, 620 aa)
- PcnB, tRNA nucleotidyltransferase/poly(A) polymerase (COG0617; EC 2.7.7.72): KWG62_RS06985 (WP_242790058.1, 480 aa)
- QueE, 7-carboxy-7-deazaguanine synthase NrdG/QueE (COG0602; EC:4.3.99.3): KWG62_RS06730 (WP_230226004.1, 182 aa)
- SpoU, tRNA G18 (ribose-2'-O)-methylase SpoU (COG0566; EC 2.1.1.34): KWG62_RS10255 (WP_230226779.1, 252 aa), KWG62_RS11470 (WP_230225804.1, 254 aa), KWG62_RS12755 (WP_230225679.1, 246 aa)
- RluF, tRNA(Tyr)-35 pseudouridylate synthase RluF (COG1187): KWG62_RS00735 (WP_230226358.1, 241 aa)
- Tgt, Queuine/archaeosine tRNA-ribosyltransferase (COG0343; EC 2.4.2.29): KWG62_RS01500 (WP_230227520.1, 465 aa)
- TilS, tRNA(Ile)-lysidine synthase TilS/MesJ or tRNA-C32 2-thiocytidine synthase TtcA (COG0037; EC 6.3.4.19;EC 2.8.1.-): KWG62_RS00685 (WP_230226368.1, 277 aa), KWG62_RS06570 (WP_230225994.1, 447 aa)
- TmcAL, tRNA(Met) C34-N4-acetylcytidine synthase TmcAL (COG1323; EC 6.3.4.-): KWG62_RS10755 (WP_230226854.1, 361 aa)
- Trm4, tRNA-C34 or C48 C5-methylase Trm4/Trm9 (COG0144; EC:2.1.1.229;EC 2.1.1.-): KWG62_RS03235 (WP_230226294.1, 477 aa), KWG62_RS12770 (WP_230225682.1, 415 aa)
- TrmA, tRNA/tmRNA/rRNA uracil-C5-methylase, TrmA/RlmC/RlmD family (COG2265; EC 2.1.1.35;EC 2.1.1.189;EC 2.1.1.190): KWG62_RS01420 (WP_230227700.1, 423 aa), KWG62_RS09945 (WP_230226158.1, 545 aa), KWG62_RS10135 (WP_230227801.1, 442 aa)
- TrmFO, Folate-dependent tRNA-U54 methylase TrmFO/GidA (COG1206; EC 2.1.1.74): KWG62_RS10365 (WP_230226977.1, 432 aa)
- CmoM, tRNA-U34 5-carboxymethoxyuridine methylase CmoM (COG2227; EC:2.1.1.-): KWG62_RS05420 (WP_230226210.1, 203 aa), KWG62_RS07575 (WP_230225912.1, 245 aa)
- TapT, tRNA-U47 aminocarboxypropyltransferase TapT (COG1187; EC:2.5.1.25): KWG62_RS00735 (WP_230226358.1, 241 aa)
- TrmK, tRNA-A22 N1-methylase (COG2384; EC 2.1.1.217): KWG62_RS12715 (WP_230225672.1, 242 aa)
- TrmL, tRNA(Leu) C34 or U34 (ribose-2'-O)-methylase TrmL, contains SPOUT domain (COG0219; EC 2.1.1.207): KWG62_RS09895 (WP_230226168.1, 176 aa)
- TrmN6, tRNA1(Val) A37 N6-methylase TrmN6 (COG4123; EC 2.1.1.223): KWG62_RS00625 (WP_242790197.1, 254 aa)
- TrmR, tRNA 5-hydroxyU34 O-methylase TrmR/YrrM (COG4122; EC 2.1.1.-): KWG62_RS08135 (WP_230226639.1, 201 aa)
- TruA, tRNA-U38,U39,U40 pseudouridine synthase TruA (COG0101; EC 5.4.99.12): KWG62_RS08210 (WP_230227173.1, 252 aa)
- TruB, tRNA-U55 pseudouridine synthase TruB (COG0130; EC 5.4.99.25): KWG62_RS00680 (WP_230226369.1, 298 aa)
Not found in this genome: MiaE (COG4445), Bud32 (COG3642), Pcc1 (COG2892), Trm11 (COG1041), MnmA (COG0482), MnmC (COG4121), QueA (COG0809), QueC (COG0603), QueD (COG0720), QueFC (COG0780), QueG (COG1600), CCA1 (COG1746), Cgi121 (COG1617), Gcd14 (COG2519), Pus10 (COG1258), SEN2 (COG1676), SelU (COG2603), TadA (COG0590), Tan1 (COG1818), Thg1 (COG4021), TiaS (COG1571), TmcA (COG1444), Trl1 (COG5324), Trm5 (COG2520), Trm7 (COG0293), TrmJ (COG0565), Dcm (COG0270), CmoB (COG0500), TrmO (COG1720), TrmY (COG1901), Trm1 (COG1867), Trm10 (COG2419), Trm14 (COG0116), TruD (COG0585), Tyw1 (COG0731), Tyw3 (COG1590),  (COG2117)

Pathway or system: tRNA modification.
